Microcephaly with Spastic Quadriplegia
Mus musculus, Rat Genome Database disease ontology annotations

Identifier: DOID:9006012
Synonyms: Recessive microcephaly with spastic quadriplegia
Parent terms: is a microcephaly; is a quadriplegia
Evidence codes: ISO sequence orthology

Genes annotated directly (1):
- Pcdh12 (protocadherin 12): ISO from ClinVar PMID:25741868
